# MYB111 targets

Organism: Arabidopsis thaliana
Source: PlantRegMap
Method: promoter scan with the factor's binding motif, no further support

Genes with the motif in their promoter (207):
AT2G36500, AT5G07570, XTH20, MLS, AT5G64120, AT1G15290, SMP1, CPK24, CRF7, AT3G19340, AT1G73820, AT4G02450, AT5G12040, AT1G68440, AT1G10100, AT2G33850, AT2G41150, QQT1, AT5G10920, AT5G60963, BASS2, AT1G75150, AT5G20200, AT3G20270, NIA1,
FADA, AT4G16080, CSD1, NRT2.3, USP, AT4G09920, AT3G56350, G6PD3, AT5G43690, AT1G66480, AT1G06000, AT5G01020, AT1G71840, CAB3, AT1G23120, CYSD1, AT5G52550, AT5G51680, AT5G35604, AT5G20120, VAMP714, AT3G66652, AT5G35970, RLP35, AT3G12955,
SYP122, KAB1, CYP79B3, AT5G23280, LSU3, TET14, AT5G66720, AT5G53990, SAMDC, CARA, AT5G11570, ARF17, AT1G48570, AT5G19440, AT5G63065, BCE2, AT2G15010, AT2G10931, CHX23, AT1G37000, AT5G11580, AT1G64190, AT3G16210, AT3G07310, AT1G10120,
AT1G70820, ALPHA-VPE, PD1, PROPEP5, TPX1, bZIP2, AT3G04220, AT2G32280, AT5G52070, AT3G52870, AT3G62380, TUB5, NPY3, BIO1, AT1G21475, AT2G44660, APX5, AT1G05270, AT2G48160, AT5G28150, AT1G13850, AT1G47980, AT1G32172, AT5G06610, UGT74D1,
AT1G23110, AT5G52552, ACLB-1, AT2G09840, AT4G16090, AT2G42150, AT1G28810, AT4G17680, AT4G27020, SHS1, AT3G02468, SIP1A, AT1G75160, AT5G38520, AT3G23320, AT3G20260, AT2G06845, AT3G27884, SMT1, AT3G58930, GSTU20, AT3G23460, FD3, AT1G51860, AT5G38050,
AT5G43403, LOS2, AT3G27600, AT3G14760, AT5G52080, HEXO2, AT2G04680, AT2G46520, GUN1, LBD13, NBR1, AT4G16960, LTPG2, AT3G58860, AT2G45930, AT2G02835, LPR1, AT2G15580, AT3G44820, AT4G11393, MLP423, AT2G18162, AT1G28610, AT5G66310, NRT2.6,
AT5G62910, RTFL14, AT1G12570, VHA-E2, GLT1, AT5G46200, AT3G30805, SK10, PKP-ALPHA, AT3G27570, AT1G75180, AT5G10660, AT4G32030, AT5G17190, AT1G29500, AT3G58900, AT1G75190, PNM1, UGT78D3, AT5G57580, AT5G44990, ZAT, BZO1, AT2G18917, AT3G14750,
AT1G23650, AT2G01010, AT1G15600, SOX, AT4G39230, AT4G29020, ATERDJ3B, AT1G48400, AT3G41768, AT1G20680, MES12, GRP20, SYP52, AT2G45940, HSP17.6A, AT3G49450, NIP7;1, AT5G64090, AT2G38610, AT5G60964, AT1G51400, ASIL1, MKP2, AT4G31615, ATMG00730,
AT1G51870, ABCG33, AT1G11230, REV3, AT1G23810, AT3G04000, AT1G54050

Transcription factor gene: AT5G49330
Family: MYB
Product: myb domain protein 111
